DNA replication in Filifactor alocis ATCC 35896

Class: Genetic information processing. Proteins placed by automatic annotation (unreviewed entries).

Member: ribonucleoside-diphosphate reductase (EC 1.17.4.1). Genes: HMPREF0389_01621 (D6GU31), HMPREF0389_01622 (D6GU32)
  a 2'-deoxyribonucleoside 5'-diphosphate + [thioredoxin]-disulfide + H2O = a ribonucleoside 5'-diphosphate + [thioredoxin]-dithiol [RHEA:23252]
